Organism: Aspergillus clavatus NRRL 1. Proteins placed by automatic annotation (unreviewed entries).

Other members. Genes: ACLA_073910 (A1C7I4), ACLA_084330 (A1CTV1)

Pathway: protein neddylation (protein modification) in Aspergillus clavatus NRRL 1.
